Cell wall biosynthesis in Klebsiella pneumoniae ERR2221372
Subsystem of AGORA2 Klebsiella pneumoniae ERR2221372, a genome-scale metabolic model of Klebsiella pneumoniae ERR2221372, version 2.01. It holds 34 reactions and 23 genes.
Reactions are grouped by the subsystem they have in other AGORA2 strains.

1. Ethanolamine ammonia-lyase, EC 4.3.1.7
   Ethanolamine → Acetaldehyde + Ammonium  (cytoplasm)
   Genes: ERR2221372.contigs.RAST.CDS.1474 or ERR2221372.contigs.RAST.CDS.3113 or ERR2221372.contigs.RAST.CDS.3114 or ERR2221372.contigs.RAST.CDS.1475

2. glucosamine-1-phosphate N-acetyltransferase, EC 2.3.1.157
   Acetyl-CoA + D-Glucosamine 1-phosphate → N-Acetyl-D-glucosamine 1-phosphate + CoA + H+  (cytoplasm)
   Genes: ERR2221372.contigs.RAST.CDS.461 and ERR2221372.contigs.RAST.CDS.461

3. glutamine synthetase (uaaAgld), EC 6.3.1.2
   ATP + Ammonium + Undecaprenyl-diphospho-N-acetylmuramoyl-(N-acetylglucosamine)-L-alanyl-D-glutamyl-L-lysyl-D-alanyl-D-alanine → ADP + H+ + phosphate + Undecaprenyl-diphospho-N-acetylmuramoyl-(N-acetylglucosamine)-L-alanyl-D-glutaminyl-L-lysyl-D-alanyl-D-alanine  (cytoplasm)
   Genes: ERR2221372.contigs.RAST.CDS.315

4. Hexadecanoyl(palmitoyl)-glycerol-3-phosphate O-acyltransferase
   Glycerol 3-phosphate + fa6coa,Iso-C16:0 CoA Isohexadecanoyl-CoA ⇌ 1-hexadecanoyl-sn-glycerol 3-phosphate + CoA  (cytoplasm)
   Genes: ERR2221372.contigs.RAST.CDS.2150 or (ERR2221372.contigs.RAST.CDS.1627 and ERR2221372.contigs.RAST.CDS.1897)

5. phosphoglucosamine mutase, EC 5.4.2.10
   D-Glucosamine 1-phosphate ⇌ D-Glucosamine 6-phosphate  (cytoplasm)
   Genes: ERR2221372.contigs.RAST.CDS.1773

6. Stearoyl-glycerol-3-phosphate O-acyltransferase
   Glycerol 3-phosphate + Stearoyl-CoA (n-C18:0CoA) → 1-octadecanoyl-sn-glycerol 3-phosphate + CoA  (cytoplasm)
   Genes: ERR2221372.contigs.RAST.CDS.2150 or (ERR2221372.contigs.RAST.CDS.1897 and ERR2221372.contigs.RAST.CDS.1627)

7. Tetradecanoyl-CoA(myristoyl)-glycerol-3-phosphate O-acyltransferase
   Glycerol 3-phosphate + Tetradecanoyl-CoA (n-C14:0CoA) ⇌ 1-tetradecanoyl-sn-glycerol 3-phosphate + CoA  (cytoplasm)
   Genes: ERR2221372.contigs.RAST.CDS.2150 or (ERR2221372.contigs.RAST.CDS.1627 and ERR2221372.contigs.RAST.CDS.1897)

8. dTDP-4-amino-4,6-dideoxy-D-glucose transaminase, EC 2.6.1.59
   dTDP-4-dehydro-6-deoxy-alpha-D-glucose(2-) + L-glutamate → 2-Oxoglutarate + dTDP-4-amino-4,6-dideoxy-D-galactose  (cytoplasm)
   Genes: ERR2221372.contigs.RAST.CDS.250

9. dTDP-4-amino-4,6-dideoxy-D-glucose acetyltransferase, EC 2.3.1.210
   Acetyl-CoA + dTDP-4-amino-4,6-dideoxy-D-galactose → CoA + dTDP-4-acetamido-4,6-dideoxy-D-galactose + H+  (cytoplasm)
   Genes: ERR2221372.contigs.RAST.CDS.249

10. DTDP-4-Dehydrorhamnose 3, 5-Epimerase, EC 5.1.3.13
   dTDP-4-dehydro-6-deoxy-alpha-D-glucose(2-) → dTDP-4-dehydro-6-deoxy-L-mannose(2-)  (cytoplasm)

11. myristoyl-lipoteichoic acid synthesis (n=24), linked, N-acetylglucosamine substituted, EC 2.7.8.-
   Myristoyllipoteichoic acid (n=24), linked, unsubstituted + 24 UDP-N-acetyl-alpha-D-glucosamine(2-) ⇌ 24 H+ + Myristoyllipoteichoic acid (n=24), linked, N-acetyl-D-glucosamine + 24 UDP  (cytoplasm)
   Genes: ERR2221372.contigs.RAST.CDS.243

12. palmitoyl-lipoteichoic acid synthesis (n=24), linked, N-acetylglucosamine substituted, EC 2.7.8.-
   Palmitoyllipoteichoic acid (n=24), linked, unsubstituted + 24 UDP-N-acetyl-alpha-D-glucosamine(2-) ⇌ 24 H+ + Palmitoyllipoteichoic acid (n=24), linked, N-acetyl-D-glucosamine + 24 UDP  (cytoplasm)
   Genes: ERR2221372.contigs.RAST.CDS.243

13. stearoyl-lipoteichoic acid synthesis (n=24), linked, N-acetylglucosamine substituted, EC 2.7.8.-
   Stearoyllipoteichoic acid (n=24), linked, unsubstituted + 24 UDP-N-acetyl-alpha-D-glucosamine(2-) ⇌ 24 H+ + Stearoyllipoteichoic acid (n=24), linked, N-acetyl-D-glucosamine + 24 UDP  (cytoplasm)
   Genes: ERR2221372.contigs.RAST.CDS.243

14. anteisopentadecanoyl-lipoteichoic acid synthesis (n=24), linked, N-acetylglucosamine substituted, EC 2.7.8.-
   Anteisopentadecanoyllipoteichoic acid (n=24), linked, unsubstituted + 24 UDP-N-acetyl-alpha-D-glucosamine(2-) ⇌ Anteisopentadecanoyllipoteichoic acid (n=24), linked, N-acetyl-D-glucosamine + 24 H+ + 24 UDP  (cytoplasm)
   Genes: ERR2221372.contigs.RAST.CDS.243

15. anteisoheptadecanoyl-lipoteichoic acid synthesis (n=24), linked, N-acetylglucosamine substituted, EC 2.7.8.-
   Anteisoheptadecanoyllipoteichoic acid (n=24), linked, unsubstituted + 24 UDP-N-acetyl-alpha-D-glucosamine(2-) ⇌ Anteisoheptadecanoyllipoteichoic acid (n=24), linked, N-acetyl-D-glucosamine + 24 H+ + 24 UDP  (cytoplasm)
   Genes: ERR2221372.contigs.RAST.CDS.243

16. isotetradecanoyl-lipoteichoic acid synthesis (n=24), linked, N-acetylglucosamine substituted, EC 2.7.8.-
   Isotetradecanoyllipoteichoic acid (n=24), linked, unsubstituted + 24 UDP-N-acetyl-alpha-D-glucosamine(2-) ⇌ 24 H+ + Isotetradecanoyllipoteichoic acid (n=24), linked, N-acetyl-D-glucosamine + 24 UDP  (cytoplasm)
   Genes: ERR2221372.contigs.RAST.CDS.243

17. isopentadecanoyl-lipoteichoic acid synthesis (n=24), linked, N-acetylglucosamine substituted, EC 2.7.8.-
   Isopentadecanoyllipoteichoic acid (n=24), linked, unsubstituted + 24 UDP-N-acetyl-alpha-D-glucosamine(2-) ⇌ 24 H+ + Isopentadecanoyllipoteichoic acid (n=24), linked, N-acetyl-D-glucosamine + 24 UDP  (cytoplasm)
   Genes: ERR2221372.contigs.RAST.CDS.243

18. isohexadecanoyl-lipoteichoic acid synthesis (n=24), linked, N-acetylglucosamine substituted, EC 2.7.8.-
   Isohexadecanoyllipoteichoic acid (n=24), linked, unsubstituted + 24 UDP-N-acetyl-alpha-D-glucosamine(2-) ⇌ 24 H+ + Isohexadecanoyllipoteichoic acid (n=24), linked, N-acetyl-D-glucosamine + 24 UDP  (cytoplasm)
   Genes: ERR2221372.contigs.RAST.CDS.243

19. isoheptadecanoyl-lipoteichoic acid synthesis (n=24), linked, N-acetylglucosamine substituted, EC 2.7.8.-
   Isoheptadecanoyllipoteichoic acid (n=24), linked, unsubstituted + 24 UDP-N-acetyl-alpha-D-glucosamine(2-) ⇌ 24 H+ + Isoheptadecanoyllipoteichoic acid (n=24), linked, N-acetyl-D-glucosamine + 24 UDP  (cytoplasm)
   Genes: ERR2221372.contigs.RAST.CDS.243

20. UDP-N-acetylenolpyruvoylglucosamine reductase, EC 1.1.1.158
   H+ + NADPH + UDP-N-acetyl-3-O-(1-carboxyvinyl)-D-glucosamine → NADP+ + UDP-N-acetylmuramate  (cytoplasm)
   Genes: ERR2221372.contigs.RAST.CDS.21

21. UDP-N-acetylmuramoyl-L-alanine synthetase, EC 6.3.2.8
   L-alanine + ATP + UDP-N-acetylmuramate → ADP + H+ + phosphate + UDP-N-acetylmuramoyl-L-alanine  (cytoplasm)
   Genes: ERR2221372.contigs.RAST.CDS.2752

22. UDP-N-acetylmuramoyl-L-alanyl-D-glutamate synthetase, EC 6.3.2.9
   ATP + D-Glutamate + UDP-N-acetylmuramoyl-L-alanine → ADP + H+ + phosphate + UDP-N-acetylmuramoyl-L-alanyl-D-glutamate  (cytoplasm)
   Genes: ERR2221372.contigs.RAST.CDS.2755

23. UDP-N-acetylmuramoyl-L-alanyl-D-glutamyl-meso-2,6-diaminopimelate synthetase, EC 6.3.2.13
   meso-2,6-Diaminoheptanedioate + ATP + UDP-N-acetylmuramoyl-L-alanyl-D-glutamate → ADP + H+ + phosphate + UDP-N-acetylmuramoyl-L-alanyl-D-gamma-glutamyl-meso-2,6-diaminopimelate  (cytoplasm)
   Genes: ERR2221372.contigs.RAST.CDS.2758

24. UDP-N-acetylmuramoyl-L-alanyl-D-glutamyl-meso-2,6-diaminopimeloyl-D-alanyl-D-alanine synthetase, EC 6.3.2.15
   D-Alanyl-D-alanine + ATP + UDP-N-acetylmuramoyl-L-alanyl-D-gamma-glutamyl-meso-2,6-diaminopimelate → ADP + H+ + phosphate + UDP-N-acetylmuramoyl-L-alanyl-D-glutamyl-meso-2,6-diaminopimeloyl-D-alanyl-D-alanine  (cytoplasm)

25. phospho-N-acetylmuramoyl-pentapeptide-transferase (meso-2,6-diaminopimelate), EC 2.7.8.13
   Undecaprenyl phosphate + UDP-N-acetylmuramoyl-L-alanyl-D-glutamyl-meso-2,6-diaminopimeloyl-D-alanyl-D-alanine → Undecaprenyl-diphospho-N-acetylmuramoyl-L-alanyl-D-glutamyl-meso-2,6-diaminopimeloyl-D-alanyl-D-alanine + UMP  (cytoplasm)
   Genes: ERR2221372.contigs.RAST.CDS.2756

26. UDP-N-acetylglucosamine-N-acetylmuramyl-(pentapeptide)pyrophosphoryl-undecaprenol N-acetylglucosamine transferase, EC 2.4.1.227
   UDP-N-acetyl-alpha-D-glucosamine(2-) + Undecaprenyl-diphospho-N-acetylmuramoyl-L-alanyl-D-glutamyl-meso-2,6-diaminopimeloyl-D-alanyl-D-alanine → H+ + Undecaprenyl-diphospho-N-acetylmuramoyl-(N-acetylglucosamine)-L-ala-D-glu-meso-2,6-diaminopimeloyl-D-ala-D-ala + UDP  (cytoplasm)
   Genes: ERR2221372.contigs.RAST.CDS.2753

27. glutamine synthetase (uaagmda), EC 6.3.1.2
   ATP + Ammonium + Undecaprenyl-diphospho-N-acetylmuramoyl-(N-acetylglucosamine)-L-ala-D-glu-meso-2,6-diaminopimeloyl-D-ala-D-ala → ADP + H+ + phosphate + Undecaprenyl-diphospho-N-acetylmuramoyl-(N-acetylglucosamine)-L-alanyl-D-glutaminyl-meso-2,6-diaminopimeloyl-D-alanyl-D-alanine  (cytoplasm)
   Genes: ERR2221372.contigs.RAST.CDS.315

28. Peptidoglycan subunit synthesis
   Peptidoglycan polymer (n-1 subunits) + H+ + Undecaprenyl-diphospho-N-acetylmuramoyl-(N-acetylglucosamine)-L-ala-D-glu-meso-2,6-diaminopimeloyl-D-ala-D-ala → Peptidoglycan polymer (n subunits) + CO2 + Undecaprenyl diphosphate  (cytoplasm)
   Genes: ERR2221372.contigs.RAST.CDS.2676 or ERR2221372.contigs.RAST.CDS.3772

29. undecaprenyl-diphosphatase, EC 3.6.1.27
   H2O + Undecaprenyl diphosphate → H+ + phosphate + Undecaprenyl phosphate  (cytoplasm)
   Genes: ERR2221372.contigs.RAST.CDS.1625

30. UDP-N-acetylglucosamine:undecaprenylphosphate N-acetylglucosamine -1-phosphate transferase, EC 2.7.8.33
   UDP-N-acetyl-alpha-D-glucosamine(2-) + Undecaprenyl phosphate → UMP + Undecaprenyl diphospho N-acetyl-glucosamine  (cytoplasm)
   Genes: ERR2221372.contigs.RAST.CDS.243

31. phospho-N-acetylmuramoyl-pentapeptide-transferase (gamma-glutamate), EC 2.7.8.13
   UDP-N-acetylmuramoyl-L-alanyl-gamma-D-glutamyl-L-lysyl-D-alanyl-D-alanine + Undecaprenyl phosphate → Undecaprenyl-diphospho-N-acetylmuramoyl-L-alanyl-gamma-D-glutamyl-L-lysyl-D-alanyl-D-alanine + UMP  (cytoplasm)
   Genes: ERR2221372.contigs.RAST.CDS.2756

32. UDP-N-acetylglucosamine-N-acetylmuramyl-(pentapeptide)pyrophosphoryl-undecaprenol N-acetylglucosamine transferase, EC 2.4.1.227
   Undecaprenyl-diphospho-N-acetylmuramoyl-L-alanyl-gamma-D-glutamyl-L-lysyl-D-alanyl-D-alanine + UDP-N-acetyl-alpha-D-glucosamine(2-) → H+ + Undecaprenyl-diphospho-N-acetylmuramoyl-(N-acetylglucosamine)-L-alanyl-gamma-D-glutamyl-L-lysyl-D-alanyl-D-alanine + UDP  (cytoplasm)
   Genes: ERR2221372.contigs.RAST.CDS.2753

33. glutamine synthetase (uaaGgla), EC 6.3.1.2
   ATP + Ammonium + Undecaprenyl-diphospho-N-acetylmuramoyl-(N-acetylglucosamine)-L-alanyl-gamma-D-glutamyl-L-lysyl-D-alanyl-D-alanine → ADP + H+ + phosphate + Undecaprenyl-diphospho-N-acetylmuramoyl-(N-acetylglucosamine)-L-alanyl-D-isoglutaminyl-L-lysyl-D-alanyl-D-alanine  (cytoplasm)
   Genes: ERR2221372.contigs.RAST.CDS.315

34. Undecaprenyl diphosphate synthase, EC 2.5.1.31
   Farnesyl diphosphate + 8 Isopentenyl diphosphate → 8 Diphosphate + Undecaprenyl diphosphate  (cytoplasm)
   Genes: ERR2221372.contigs.RAST.CDS.2652

Genes: ERR2221372.contigs.RAST.CDS.243, ERR2221372.contigs.RAST.CDS.1474, ERR2221372.contigs.RAST.CDS.3113, ERR2221372.contigs.RAST.CDS.3114, ERR2221372.contigs.RAST.CDS.1475, ERR2221372.contigs.RAST.CDS.461, ERR2221372.contigs.RAST.CDS.315, ERR2221372.contigs.RAST.CDS.2150, ERR2221372.contigs.RAST.CDS.1627, ERR2221372.contigs.RAST.CDS.1897, ERR2221372.contigs.RAST.CDS.2756, ERR2221372.contigs.RAST.CDS.2676, ERR2221372.contigs.RAST.CDS.3772, ERR2221372.contigs.RAST.CDS.1773, ERR2221372.contigs.RAST.CDS.249, ERR2221372.contigs.RAST.CDS.250, ERR2221372.contigs.RAST.CDS.2758, ERR2221372.contigs.RAST.CDS.2753, ERR2221372.contigs.RAST.CDS.2755, ERR2221372.contigs.RAST.CDS.2752, ERR2221372.contigs.RAST.CDS.21, ERR2221372.contigs.RAST.CDS.1625, ERR2221372.contigs.RAST.CDS.2652